MapMan bin: Cellular respiration > pyruvate oxidation > mitochondrial pyruvate dehydrogenase complex > component E1 heterodimer > subunit alpha
Species: Manihot esculenta
Database: MapMan bin assignment (MapMan store resource 540)
Identifier: 2.2.1.1.1
Parent bin: Cellular respiration > pyruvate oxidation > mitochondrial pyruvate dehydrogenase complex > component E1 heterodimer

Genes assigned to this bin (2):
- LOC110609304 (pyruvate dehydrogenase E1 component subunit alpha-1, mitochondrial)
- LOC110615777 (pyruvate dehydrogenase E1 component subunit alpha-1, mitochondrial)
